# Rsa1.0_00782.1_g00001.1 targets

Organism: Raphanus sativus
Source: PlantRegMap
Method: promoter motif matches that lie in conserved elements or pass the FunTFBS conservation filter

Targets with a functional binding site (FunTFBS) (29):
Rsa1.0_00993.1_g00008.1, Rsa1.0_01284.1_g00003.1, Rsa1.0_01485.1_g00009.1, Rsa1.0_01164.1_g00001.1, Rsa1.0_01414.1_g00011.1, Rsa1.0_00269.1_g00004.1, Rsa1.0_01801.1_g00003.1, Rsa1.0_01937.1_g00007.1, Rsa1.0_00708.1_g00002.1, Rsa1.0_02404.1_g00010.1, Rsa1.0_00993.1_g00007.1, Rsa1.0_00477.1_g00006.1, Rsa1.0_00015.1_g00028.1, Rsa1.0_00173.1_g00028.1, Rsa1.0_00188.1_g00022.1, Rsa1.0_00762.1_g00003.1, Rsa1.0_00085.1_g00005.1, Rsa1.0_00816.1_g00039.1, Rsa1.0_03517.1_g00001.1, Rsa1.0_04408.1_g00001.1, Rsa1.0_03605.1_g00003.1, Rsa1.0_00002.1_g00079.1, Rsa1.0_04153.1_g00004.1, Rsa1.0_03007.1_g00006.1, Rsa1.0_03053.1_g00005.1,
Rsa1.0_02243.1_g00003.1, Rsa1.0_02267.1_g00004.1, Rsa1.0_05321.1_g00003.1, Rsa1.0_03605.1_g00002.1

Targets with a motif in a conserved element (267):
Rsa1.0_00009.1_g00015.1, Rsa1.0_00009.1_g00016.1, Rsa1.0_00009.1_g00040.1, Rsa1.0_00015.1_g00049.1, Rsa1.0_00017.1_g00002.1, Rsa1.0_00018.1_g00021.1, Rsa1.0_00021.1_g00009.1, Rsa1.0_00023.1_g00027.1, Rsa1.0_00025.1_g00003.1, Rsa1.0_00027.1_g00043.1, Rsa1.0_00029.1_g00009.1, Rsa1.0_00031.1_g00041.1, Rsa1.0_00032.1_g00012.1, Rsa1.0_00032.1_g00031.1, Rsa1.0_00032.1_g00032.1, Rsa1.0_00035.1_g00001.1, Rsa1.0_00035.1_g00002.1, Rsa1.0_00036.1_g00038.1, Rsa1.0_00037.1_g00043.1, Rsa1.0_00048.1_g00029.1, Rsa1.0_00048.1_g00030.1, Rsa1.0_00050.1_g00003.1, Rsa1.0_00055.1_g00023.1, Rsa1.0_00057.1_g00006.1, Rsa1.0_00058.1_g00007.1,
Rsa1.0_00058.1_g00025.1, Rsa1.0_00065.1_g00041.1, Rsa1.0_00067.1_g00003.1, Rsa1.0_00071.1_g00054.1, Rsa1.0_00077.1_g00003.1, Rsa1.0_00081.1_g00005.1, Rsa1.0_00081.1_g00006.1, Rsa1.0_00082.1_g00024.1, Rsa1.0_00087.1_g00060.1, Rsa1.0_00088.1_g00033.1, Rsa1.0_00089.1_g00058.1, Rsa1.0_00092.1_g00036.1, Rsa1.0_00093.1_g00002.1, Rsa1.0_00101.1_g00050.1, Rsa1.0_00105.1_g00005.1, Rsa1.0_00105.1_g00006.1, Rsa1.0_00123.1_g00028.1, Rsa1.0_00124.1_g00019.1, Rsa1.0_00139.1_g00012.1, Rsa1.0_00149.1_g00013.1, Rsa1.0_00151.1_g00003.1, Rsa1.0_00157.1_g00044.1, Rsa1.0_00161.1_g00010.1, Rsa1.0_00168.1_g00019.1, Rsa1.0_00176.1_g00002.1,
Rsa1.0_00180.1_g00022.1, Rsa1.0_00188.1_g00024.1, Rsa1.0_00197.1_g00022.1, Rsa1.0_00204.1_g00026.1, Rsa1.0_00213.1_g00023.1, Rsa1.0_00222.1_g00001.1, Rsa1.0_00224.1_g00014.1, Rsa1.0_00230.1_g00015.1, Rsa1.0_00277.1_g00019.1, Rsa1.0_00288.1_g00005.1, Rsa1.0_00303.1_g00001.1, Rsa1.0_00307.1_g00012.1, Rsa1.0_00313.1_g00003.1, Rsa1.0_00348.1_g00001.1, Rsa1.0_00354.1_g00005.1, Rsa1.0_00354.1_g00011.1, Rsa1.0_00363.1_g00002.1, Rsa1.0_00366.1_g00006.1, Rsa1.0_00366.1_g00010.1, Rsa1.0_00387.1_g00002.1, Rsa1.0_00396.1_g00004.1, Rsa1.0_00402.1_g00012.1, Rsa1.0_00415.1_g00012.1, Rsa1.0_00419.1_g00011.1, Rsa1.0_00419.1_g00012.1,
Rsa1.0_00424.1_g00012.1, Rsa1.0_00425.1_g00014.1, Rsa1.0_00427.1_g00004.1, Rsa1.0_00458.1_g00010.1, Rsa1.0_00476.1_g00024.1, Rsa1.0_00476.1_g00036.1, Rsa1.0_00484.1_g00011.1, Rsa1.0_00490.1_g00003.1, Rsa1.0_00497.1_g00020.1, Rsa1.0_00500.1_g00013.1, Rsa1.0_00502.1_g00010.1, Rsa1.0_00502.1_g00012.1, Rsa1.0_00525.1_g00019.1, Rsa1.0_00527.1_g00006.1, Rsa1.0_00542.1_g00005.1, Rsa1.0_00549.1_g00012.1, Rsa1.0_00601.1_g00009.1, Rsa1.0_00605.1_g00010.1, Rsa1.0_00605.1_g00017.1, Rsa1.0_00628.1_g00025.1, Rsa1.0_00629.1_g00011.1, Rsa1.0_00632.1_g00023.1, Rsa1.0_00640.1_g00010.1, Rsa1.0_00640.1_g00011.1, Rsa1.0_00642.1_g00023.1,
Rsa1.0_00694.1_g00016.1, Rsa1.0_00705.1_g00003.1, Rsa1.0_00722.1_g00016.1, Rsa1.0_00727.1_g00005.1, Rsa1.0_00727.1_g00006.1, Rsa1.0_00727.1_g00016.1, Rsa1.0_00729.1_g00010.1, Rsa1.0_00730.1_g00003.1, Rsa1.0_00730.1_g00004.1, Rsa1.0_00734.1_g00007.1, Rsa1.0_00767.1_g00008.1, Rsa1.0_00800.1_g00003.1, Rsa1.0_00814.1_g00001.1, Rsa1.0_00821.1_g00018.1, Rsa1.0_00863.1_g00019.1, Rsa1.0_00867.1_g00011.1, Rsa1.0_00867.1_g00012.1, Rsa1.0_00889.1_g00003.1, Rsa1.0_00898.1_g00002.1, Rsa1.0_00920.1_g00012.1, Rsa1.0_00936.1_g00013.1, Rsa1.0_00936.1_g00015.1, Rsa1.0_00951.1_g00017.1, Rsa1.0_00960.1_g00004.1, Rsa1.0_00966.1_g00008.1,
Rsa1.0_00974.1_g00005.1, Rsa1.0_00977.1_g00018.1, Rsa1.0_00998.1_g00008.1, Rsa1.0_00999.1_g00002.1, Rsa1.0_00999.1_g00003.1, Rsa1.0_00999.1_g00012.1, Rsa1.0_01022.1_g00009.1, Rsa1.0_01046.1_g00005.1, Rsa1.0_01077.1_g00008.1, Rsa1.0_01077.1_g00012.1, Rsa1.0_01077.1_g00013.1, Rsa1.0_01081.1_g00027.1, Rsa1.0_01099.1_g00003.1, Rsa1.0_01118.1_g00010.1, Rsa1.0_01133.1_g00001.1, Rsa1.0_01138.1_g00002.1, Rsa1.0_01147.1_g00001.1, Rsa1.0_01153.1_g00011.1, Rsa1.0_01180.1_g00006.1, Rsa1.0_01185.1_g00012.1, Rsa1.0_01194.1_g00001.1, Rsa1.0_01196.1_g00008.1, Rsa1.0_01196.1_g00009.1, Rsa1.0_01204.1_g00008.1, Rsa1.0_01236.1_g00002.1,
Rsa1.0_01276.1_g00001.1, Rsa1.0_01285.1_g00005.1, Rsa1.0_01292.1_g00008.1, Rsa1.0_01296.1_g00002.1, Rsa1.0_01306.1_g00010.1, Rsa1.0_01352.1_g00002.1, Rsa1.0_01352.1_g00010.1, Rsa1.0_01373.1_g00003.1, Rsa1.0_01419.1_g00007.1, Rsa1.0_01450.1_g00003.1, Rsa1.0_01469.1_g00002.1, Rsa1.0_01476.1_g00012.1, Rsa1.0_01521.1_g00015.1, Rsa1.0_01521.1_g00016.1, Rsa1.0_01536.1_g00006.1, Rsa1.0_01541.1_g00001.1, Rsa1.0_01541.1_g00002.1, Rsa1.0_01545.1_g00007.1, Rsa1.0_01570.1_g00002.1, Rsa1.0_01600.1_g00003.1, Rsa1.0_01600.1_g00004.1, Rsa1.0_01700.1_g00003.1, Rsa1.0_01727.1_g00002.1, Rsa1.0_01730.1_g00005.1, Rsa1.0_01770.1_g00007.1,
Rsa1.0_01792.1_g00001.1, Rsa1.0_01827.1_g00005.1, Rsa1.0_01880.1_g00006.1, Rsa1.0_01914.1_g00004.1, Rsa1.0_01937.1_g00005.1, Rsa1.0_01957.1_g00006.1, Rsa1.0_01964.1_g00002.1, Rsa1.0_02000.1_g00003.1, Rsa1.0_02029.1_g00008.1, Rsa1.0_02050.1_g00007.1, Rsa1.0_02117.1_g00002.1, Rsa1.0_02128.1_g00005.1, Rsa1.0_02128.1_g00007.1, Rsa1.0_02157.1_g00009.1, Rsa1.0_02173.1_g00002.1, Rsa1.0_02180.1_g00001.1, Rsa1.0_02190.1_g00006.1, Rsa1.0_02220.1_g00006.1, Rsa1.0_02224.1_g00002.1, Rsa1.0_02291.1_g00002.1, Rsa1.0_02291.1_g00003.1, Rsa1.0_02297.1_g00002.1, Rsa1.0_02299.1_g00005.1, Rsa1.0_02360.1_g00001.1, Rsa1.0_02442.1_g00003.1,
Rsa1.0_02471.1_g00004.1, Rsa1.0_02477.1_g00003.1, Rsa1.0_02488.1_g00006.1, Rsa1.0_02592.1_g00001.1, Rsa1.0_02625.1_g00012.1, Rsa1.0_02852.1_g00002.1, Rsa1.0_02852.1_g00004.1, Rsa1.0_02867.1_g00003.1, Rsa1.0_02888.1_g00006.1, Rsa1.0_02901.1_g00005.1, Rsa1.0_02948.1_g00005.1, Rsa1.0_02955.1_g00005.1, Rsa1.0_03037.1_g00005.1, Rsa1.0_03073.1_g00002.1, Rsa1.0_03105.1_g00002.1, Rsa1.0_03197.1_g00001.1, Rsa1.0_03197.1_g00002.1, Rsa1.0_03284.1_g00001.1, Rsa1.0_03375.1_g00003.1, Rsa1.0_03425.1_g00002.1, Rsa1.0_03518.1_g00004.1, Rsa1.0_03561.1_g00002.1, Rsa1.0_03574.1_g00003.1, Rsa1.0_03574.1_g00004.1, Rsa1.0_03580.1_g00007.1,
Rsa1.0_03623.1_g00001.1, Rsa1.0_03631.1_g00008.1, Rsa1.0_03640.1_g00003.1, Rsa1.0_03666.1_g00002.1, Rsa1.0_03713.1_g00004.1, Rsa1.0_03738.1_g00003.1, Rsa1.0_03774.1_g00003.1, Rsa1.0_03774.1_g00005.1, Rsa1.0_03885.1_g00005.1, Rsa1.0_03900.1_g00003.1, Rsa1.0_03925.1_g00001.1, Rsa1.0_04081.1_g00003.1, Rsa1.0_04085.1_g00004.1, Rsa1.0_04098.1_g00003.1, Rsa1.0_04109.1_g00001.1, Rsa1.0_04215.1_g00001.1, Rsa1.0_04236.1_g00004.1, Rsa1.0_04236.1_g00005.1, Rsa1.0_04279.1_g00003.1, Rsa1.0_04288.1_g00005.1, Rsa1.0_04396.1_g00005.1, Rsa1.0_04429.1_g00001.1, Rsa1.0_04741.1_g00001.1, Rsa1.0_04772.1_g00003.1, Rsa1.0_04819.1_g00001.1,
Rsa1.0_05134.1_g00002.1, Rsa1.0_05293.1_g00003.1, Rsa1.0_05410.1_g00002.1, Rsa1.0_05428.1_g00002.1, Rsa1.0_05505.1_g00004.1, Rsa1.0_05599.1_g00007.1, Rsa1.0_05611.1_g00003.1, Rsa1.0_05745.1_g00002.1, Rsa1.0_05748.1_g00001.1, Rsa1.0_05748.1_g00002.1, Rsa1.0_05883.1_g00002.1, Rsa1.0_05884.1_g00005.1, Rsa1.0_05934.1_g00001.1, Rsa1.0_06019.1_g00001.1, Rsa1.0_06113.1_g00002.1, Rsa1.0_06253.1_g00001.1, Rsa1.0_06702.1_g00001.1
